Organism: Arabidopsis thaliana
Source: MapMan bin assignment (PLAZA 5.0)

Genes assigned to this bin (1):
- cox1 (cytochrome c oxidase subunit 1)

MapMan bin: Cellular respiration > oxidative phosphorylation > cytochrome c oxidase complex > core components > component COX1
Identifier: 2.4.5.1.1
Parent bin: Cellular respiration > oxidative phosphorylation > cytochrome c oxidase complex > core components
